Organism: Novosphingobium pentaromativorans US6-1. Proteins placed by automatic annotation (unreviewed entries).

Sub-pathway: 3-deoxy-D-manno-octulosonate from D-ribulose 5-phosphate
Step 2 of 3: 3-deoxy-8-phosphooctulonate synthase (EC 2.5.1.55). Genes: NSU_4887 (G6EKL6)
  D-arabinose 5-phosphate + phosphoenolpyruvate + H2O = 3-deoxy-alpha-D-manno-2-octulosonate-8-phosphate + phosphate [RHEA:14053]

Pathway: 3-deoxy-D-manno-octulosonate biosynthesis (carbohydrate biosynthesis) in Novosphingobium pentaromativorans US6-1.
